Cell division > meiotic recombination > DNA strand exchange > HOP2-MND1 presynaptic filament stabilization complex > component HOP2
Manihot esculenta, MapMan bin assignment (MapMan store resource 540)

Identifier: 13.3.4.5.2
Parent bin: Cell division > meiotic recombination > DNA strand exchange > HOP2-MND1 presynaptic filament stabilization complex

Genes assigned to this bin (1):
- LOC110631372 (homologous-pairing protein 2 homolog)
